Cysteine biosynthesis in Amedibacterium intestinale 9CBEGH2

Genome GCF_010537335.1 (Erysipelotrichia); 3 of 8 orthologous groups present.

- CysI, Sulfite reductase beta subunit (hemoprotein) (COG0155; EC 1.8.1.2): A9CBEGH2_RS04860 (WP_118361887.1, 515 aa)
  hydrogen sulfide + 3 NADP(+) + 3 H2O = sulfite + 3 NADPH + 4 H(+)
- CysE, Serine acetyltransferase (COG1045; EC 2.3.1.30): A9CBEGH2_RS01760 (WP_118361174.1, 184 aa)
  L-serine + acetyl-CoA = O-acetyl-L-serine + CoA
- CysK, Cysteine synthase (COG0031; EC 2.5.1.47): A9CBEGH2_RS01755 (WP_118361176.1, 294 aa)
  O-acetyl-L-serine + hydrogen sulfide = L-cysteine + acetate
Not found in this genome: CysN (COG2895), MET3 (COG2046), CysC (COG0529), CysH (COG0175), CysJ (COG0369)
